# Biosynthesis of various plant secondary metabolites - Pseudovibrio brasiliensis
KEGG pathway pbri00999
Organism: Pseudovibrio brasiliensis (Prokaryotes > Bacteria > Alphaproteobacteria > Pseudovibrio)
The steps and any description are KEGG's general ones. This genome's genes are matched to them by orthology.
Only part of this genome's gene assignments is listed here.
Class: Metabolism > Biosynthesis of other secondary metabolites

Reactions:
L-Methionine => S-Adenosyl-L-methionine. Orthophosphate + Diphosphate + S-Adenosyl-L-methionine <=> ATP + L-Methionine + H2O (R00177, EC 2.5.1.6). Catalysed by S-adenosylmethionine synthetase: metK (KGB56_00470).
